# One carbon pool by folate - Oreochromis aureus (blue tilapia)
KEGG pathway oau00670
Organism: Oreochromis aureus (blue tilapia) (Eukaryotes > Animals > Fishes > other Teleostei)
The steps and any description are KEGG's general ones. This genome's genes are matched to them by orthology.
Class: Metabolism > Metabolism of cofactors and vitamins

## C1-unit interconversion, eukaryotes (module M00141, complete in this genome)
1) Tetrahydrofolate <=> 5,10-Methylenetetrahydrofolate. 5,10-Methylenetetrahydrofolate + Glycine + H2O <=> Tetrahydrofolate + L-Serine (R00945, EC 2.1.2.1). Catalysed by glycine hydroxymethyltransferase: 116319001, shmt2 (116320739), 116320766, shmt1 (116327821).
2) 5,10-Methylenetetrahydrofolate <=> 5,10-Methenyltetrahydrofolate. 5,10-Methylenetetrahydrofolate + NADP+ <=> 5,10-Methenyltetrahydrofolate + NADPH (R01220, EC 1.5.1.5). Catalysed by methylenetetrahydrofolate dehydrogenase (NADP+) / methenyltetrahydrofolate cyclohydrolase / formyltetrahydrofolate synthetase: mthfd1b (116322325). Alternatively: 5,10-Methylenetetrahydrofolate + NAD+ <=> 5,10-Methenyltetrahydrofolate + NADH (R01218, EC 1.5.1.15). Catalysed by methylenetetrahydrofolate dehydrogenase(NAD+) / 5,10-methenyltetrahydrofolate cyclohydrolase: mthfd2l (116310979), mthfd2 (116332400).
3) 5,10-Methenyltetrahydrofolate <=> 10-Formyltetrahydrofolate. 5,10-Methenyltetrahydrofolate + H2O <=> 10-Formyltetrahydrofolate + H+ (R01655, EC 3.5.4.9). Catalysed by methylenetetrahydrofolate dehydrogenase (NADP+) / methenyltetrahydrofolate cyclohydrolase / formyltetrahydrofolate synthetase: mthfd1b; methylenetetrahydrofolate dehydrogenase(NAD+) / 5,10-methenyltetrahydrofolate cyclohydrolase: mthfd2l, mthfd2.
4) 10-Formyltetrahydrofolate <=> Tetrahydrofolate. Tetrahydrofolate + Formate + ATP <=> ADP + Orthophosphate + 10-Formyltetrahydrofolate (R00943, EC 6.3.4.3). Catalysed by methylenetetrahydrofolate dehydrogenase (NADP+) / methenyltetrahydrofolate cyclohydrolase / formyltetrahydrofolate synthetase: mthfd1b; monofunctional C1-tetrahydrofolate synthase, mitochondrial: mthfd1l (116310749).

## Methionine degradation (module M00035, complete in this genome)
1) L-Methionine => S-Adenosyl-L-methionine. Orthophosphate + Diphosphate + S-Adenosyl-L-methionine <=> ATP + L-Methionine + H2O (R00177, EC 2.5.1.6). Catalysed by S-adenosylmethionine synthetase: mat2al (116315913), mat1a (116316637), 116321254, mat2aa (116322419), mat2ab (116332396), mat2b (116333241).
2) S-Adenosyl-L-methionine => S-Adenosyl-L-homocysteine. S-Adenosyl-L-methionine + DNA cytosine <=> S-Adenosyl-L-homocysteine + 5-Methylcytosine in DNA (R04858, EC 2.1.1.37). Catalysed by DNA (cytosine-5)-methyltransferase 1: 116332761; DNA (cytosine-5)-methyltransferase 3: 116310324, 116311524.
3) S-Adenosyl-L-homocysteine => L-Homocysteine. S-Adenosyl-L-homocysteine + H2O <=> Adenosine + L-Homocysteine (R00192, EC 3.13.2.1). Catalysed by adenosylhomocysteinase: ahcyl1 (116309732), ahcy (116317125), 116318344, ahcyl2b (116328750), 116333799.
4) L-Serine + L-Homocysteine => L-Cystathionine. L-Serine + L-Homocysteine <=> L-Cystathionine + H2O (R01290, EC 4.2.1.22). Catalysed by cystathionine beta-synthase: cbsb (116316021), 116318484.

## Betaine biosynthesis, choline => betaine (module M00555, complete in this genome)
1) Choline => Betaine aldehyde. Choline + Acceptor <=> Betaine aldehyde + Reduced acceptor (R01025, EC 1.1.99.1). Catalysed by choline dehydrogenase: chdh (116324675).
2) Betaine aldehyde => Betaine. Betaine aldehyde + NAD+ + H2O <=> Betaine + NADH + 2 H+ (R02565, EC 1.2.1.8). Catalysed by aldehyde dehydrogenase family 7 member A1: aldh7a1 (116324600). Alternatively: Betaine aldehyde + NADP+ + H2O <=> Betaine + NADPH + 2 H+ (R02566, EC 1.2.1.8). Catalysed by aldehyde dehydrogenase family 7 member A1: aldh7a1.

## Betaine metabolism, animals, betaine => glycine (module M00974, complete in this genome)
1) Betaine => N,N-Dimethylglycine. Betaine + L-Homocysteine <=> N,N-Dimethylglycine + L-Methionine (R02821, EC 2.1.1.5). Catalysed by betaine-homocysteine S-methyltransferase: 116315584, 116328388, 116328389.
2) N,N-Dimethylglycine => Sarcosine. N,N-Dimethylglycine + Tetrahydrofolate + Electron-transferring flavoprotein <=> Sarcosine + 5,10-Methylenetetrahydrofolate + Reduced electron-transferring flavoprotein (R01565, EC 1.5.8.4). Catalysed by dimethylglycine dehydrogenase: dmgdh (116315576).
3) Sarcosine => Glycine. Sarcosine + Tetrahydrofolate + Electron-transferring flavoprotein <=> Glycine + 5,10-Methylenetetrahydrofolate + Reduced electron-transferring flavoprotein (R00611, EC 1.5.8.3). Catalysed by sarcosine dehydrogenase: sardh (116335193).

## Further reactions
  L-Cystathionine => L-Cysteine. L-Cystathionine + H2O <=> L-Cysteine + Ammonia + 2-Oxobutanoate (R01001, EC 4.4.1.1). Catalysed by cystathionine gamma-lyase: cth (116334662).
  5-Methyltetrahydrofolate <=> Tetrahydrofolate. 5-Methyltetrahydrofolate + L-Homocysteine <=> Tetrahydrofolate + L-Methionine (R00946, EC 2.1.1.13). Catalysed by 5-methyltetrahydrofolate--homocysteine methyltransferase: mtr (116320199).
  Tetrahydrofolate <=> 5,10-Methylenetetrahydrofolate. [Protein]-S8-aminomethyldihydrolipoyllysine + Tetrahydrofolate <=> Dihydrolipoylprotein + 5,10-Methylenetetrahydrofolate + Ammonia (R04125, EC 2.1.2.10). Catalysed by glycine cleavage system T protein (aminomethyltransferase): amt (116324680).
  5,10-Methylenetetrahydrofolate => 5-Methyltetrahydrofolate. 5-Methyltetrahydrofolate + NADP+ <=> 5,10-Methylenetetrahydrofolate + NADPH + H+ (R01224, EC 1.5.1.53). Catalysed by methylenetetrahydrofolate reductase (NADPH): mthfr (116326127).
  5,10-Methylenetetrahydrofolate <=> Dihydrofolate. dUMP + 5,10-Methylenetetrahydrofolate <=> Dihydrofolate + dTMP (R02101, EC 2.1.1.45). Catalysed by thymidylate synthase: tyms (116329230).
  Dihydrofolate <=> Tetrahydrofolate. Tetrahydrofolate + NAD+ <=> Dihydrofolate + NADH + H+ (R00936, EC 1.5.1.3). Catalysed by dihydrofolate reductase: zgc:153031 (116312570), dhfr (116314193).
  Dihydrofolate <=> Tetrahydrofolate. Tetrahydrofolate + NADP+ <=> Dihydrofolate + NADPH + H+ (R00939, EC 1.5.1.3). Catalysed by dihydrofolate reductase: zgc:153031, dhfr.
  5,10-Methenyltetrahydrofolate => Folinic acid. Folinic acid <=> 5,10-Methenyltetrahydrofolate + H2O (R02300, EC 2.1.2.10). Catalysed by glycine cleavage system T protein (aminomethyltransferase): amt.
  Folinic acid => 5,10-Methenyltetrahydrofolate. ATP + Folinic acid + H+ <=> ADP + Orthophosphate + 5,10-Methenyltetrahydrofolate (R02301, EC 6.3.3.2). Catalysed by 5-formyltetrahydrofolate cyclo-ligase: mthfs (116320062).
  5,10-Methenyltetrahydrofolate <=> 5-Formiminotetrahydrofolate. 5-Formiminotetrahydrofolate + H+ <=> 5,10-Methenyltetrahydrofolate + Ammonia (R02302, EC 4.3.1.4). Catalysed by glutamate formiminotransferase / formiminotetrahydrofolate cyclodeaminase: ftcd (116329198).
  5-Formiminotetrahydrofolate <=> Tetrahydrofolate. 5-Formiminotetrahydrofolate + L-Glutamate <=> Tetrahydrofolate + N-Formimino-L-glutamate (R02287, EC 2.1.2.5). Catalysed by glutamate formiminotransferase / formiminotetrahydrofolate cyclodeaminase: ftcd.
  5,10-Methenyltetrahydrofolate => Tetrahydrofolate. 5'-Phosphoribosylglycinamide + 5,10-Methenyltetrahydrofolate + H2O <=> 5'-Phosphoribosyl-N-formylglycinamide + Tetrahydrofolate (R04326, EC 2.1.2.2). Catalysed by phosphoribosylamine--glycine ligase / phosphoribosylglycinamide formyltransferase / phosphoribosylformylglycinamidine cyclo-ligase: gart (116318479).
  Folinic acid => Tetrahydrofolate. Folinic acid + L-Glutamate <=> Tetrahydrofolate + N-Formyl-L-glutamate (R03189, EC 2.1.2.5). Catalysed by glutamate formiminotransferase / formiminotetrahydrofolate cyclodeaminase: ftcd.
  10-Formyltetrahydrofolate => Tetrahydrofolate. 10-Formyltetrahydrofolate + NADP+ + H2O <=> Tetrahydrofolate + CO2 + NADPH + H+ (R00941, EC 1.5.1.6). Catalysed by formyltetrahydrofolate dehydrogenase: aldh1l1 (116313687), aldh1l2 (116316283).
  10-Formyltetrahydrofolate <=> Tetrahydrofolate. 10-Formyltetrahydrofolate + 5'-Phosphoribosylglycinamide <=> Tetrahydrofolate + 5'-Phosphoribosyl-N-formylglycinamide (R04325, EC 2.1.2.2). Catalysed by phosphoribosylamine--glycine ligase / phosphoribosylglycinamide formyltransferase / phosphoribosylformylglycinamidine cyclo-ligase: gart.
  10-Formyltetrahydrofolate <=> Tetrahydrofolate. 10-Formyltetrahydrofolate + 1-(5'-Phosphoribosyl)-5-amino-4-imidazolecarboxamide <=> Tetrahydrofolate + 1-(5'-Phosphoribosyl)-5-formamido-4-imidazolecarboxamide (R04560, EC 2.1.2.3). Catalysed by phosphoribosylaminoimidazolecarboxamide formyltransferase / IMP cyclohydrolase: atic (116311690).
  Glycine + S-Adenosyl-L-methionine => Sarcosine + S-Adenosyl-L-homocysteine. S-Adenosyl-L-methionine + Glycine <=> S-Adenosyl-L-homocysteine + Sarcosine (R00367, EC 2.1.1.20). Catalysed by glycine N-methyltransferase: gnmt (116311098).
  L-Homocysteine => L-Methionine. S-Methyl-L-methionine + L-Homocysteine <=> 2 L-Methionine (R11063, EC 2.1.1.10). Catalysed by homocysteine S-methyltransferase: zgc:172121 (116313009).
  Folate => Tetrahydrofolate. Tetrahydrofolate + 2 NAD+ <=> Folate + 2 NADH + 2 H+ (R00937, EC 1.5.1.3). Catalysed by dihydrofolate reductase: zgc:153031, dhfr.
  Folate => Tetrahydrofolate. Tetrahydrofolate + 2 NADP+ <=> Folate + 2 NADPH + 2 H+ (R00940, EC 1.5.1.3). Catalysed by dihydrofolate reductase: zgc:153031, dhfr.
  Folate <=> Dihydrofolate. Dihydrofolate + NAD+ <=> Folate + NADH + H+ (R02235, EC 1.5.1.3). Catalysed by dihydrofolate reductase: zgc:153031, dhfr.
  Folate <=> Dihydrofolate. Dihydrofolate + NADP+ <=> Folate + NADPH + H+ (R02236, EC 1.5.1.3). Catalysed by dihydrofolate reductase: zgc:153031, dhfr.

## Other genes on the map
  gldc (116312305): glycine dehydrogenase (decarboxylating), mitochondrial [K00281; EC 1.4.4.2]
  dldh (116325249): dihydrolipoyl dehydrogenase, mitochondrial [K00382; EC 1.8.1.4]
  gcshb (116311845): glycine cleavage system H protein [K02437]
  116318320: glycine cleavage system H protein [K02437]

## Modules complete in this genome
  Methionine degradation (M00035)
  C1-unit interconversion, eukaryotes (M00141)
  Cysteine biosynthesis, homocysteine + serine => cysteine (M00338)
  Betaine biosynthesis, choline => betaine (M00555)
  Glycine cleavage system (M00621)
  Betaine metabolism, animals, betaine => glycine (M00974)
